Glycerol degradation via glycerol kinase pathway in Uncinocarpus reesii 1704

Class: Polyol metabolism. Proteins placed by automatic annotation (unreviewed entries).

Other members. Genes: UREG_03589 (C4JL81), UREG_05304 (C4JS65)
